Valine, leucine and isoleucine biosynthesis in unclassified Lachnospiraceae (metagenomic species pangenome msp_0507)
Subsystem of Gut microbiome atlas model msp_0507, a genome-scale metabolic model of unclassified Lachnospiraceae (metagenomic species pangenome msp_0507). It holds 13 reactions.
The model file names no subsystems; reactions are grouped by the subsystem or pathway that their identifiers have in BiGG, VMH, KEGG or MetaCyc, so a group may be only a fragment of its pathway.

reaction | equation | compartment | EC | gene rule | PMID
rxn00735 | NADH + CO2 + 2-Oxobutyrate <-> NAD + D-erythro-3-Methylmalate | cytosol | 1.1.1.85 | - | -
rxn02751 | H2O + Citraconate <-> D-erythro-3-Methylmalate | cytosol | - | - | -
L-Valine:pyruvate aminotransferase | Pyruvate + L-Valine <-> L-Alanine + 3-Methyl-2-oxobutanoate | cytosol | 2.6.1.66 | - | -
3-Carboxy-3-hydroxy-4-methylpentanoate 3-methyl-2-oxobutanoate-lyase | H2O + Acetyl-CoA + 3-Methyl-2-oxobutanoate -> CoA + H+ + 2-Isopropylmalate | cytosol | 2.3.3.13, 4.1.3.12 | - | -
2-Isopropylmalate hydro-lyase | 2-Isopropylmalate <-> H2O + 2-Isopropylmaleate | cytosol | 4.2.1.33 | - | -
3-Isopropylmalate hydro-lyase | 3-Isopropylmalate <-> H2O + 2-Isopropylmaleate | cytosol | 4.2.1.33 | - | -
(R)-2-Methylmalate hydro-lyase | D-Citramalate <-> H2O + Citraconate | cytosol | 4.2.1.35 | - | -
3-Isopropylmalate:NAD+ oxidoreductase | NAD + 3-Isopropylmalate <-> NADH + H+ + 2-isopropyl-3-oxosuccinate | cytosol | 1.1.1.85 | - | -
(R)-2,3-Dihydroxy-3-methylbutanoate:NADP+ oxidoreductase | NADPH + H+ + 2-Oxo-3-hydroxyisovalerate -> NADP + 2,3-Dihydroxy-isovalerate | cytosol | 1.1.1.86 | - | -
2-aceto-2-hydroxybutanoate synthase | Pyruvate + H+ + 2-Oxobutyrate -> CO2 + 2-Aceto-2-hydroxybutanoate | cytosol | 4.1.3.18 | - | -
(S)-2-Aceto-2-hydroxybutanoate:NADP+ oxidoreductase (isomerizing) | 2-Aceto-2-hydroxybutanoate <-> (R)-3-Hydroxy-3-methyl-2-oxopentanoate | cytosol | 1.1.1.86, 5.4.99.3 | - | -
(R)-2,3-Dihydroxy-3-methylpentanoate:NADP+ oxidoreductase | NADPH + H+ + (R)-3-Hydroxy-3-methyl-2-oxopentanoate -> NADP + 2,3-Dihydroxy-3-methylvalerate | cytosol | 1.1.1.86 | - | -
(R)-2,3-Dihydroxy-3-methylpentanoate hydro-lyase | 2,3-Dihydroxy-3-methylvalerate -> H2O + 3MOP | cytosol | 4.2.1.9 | - | -